Organism: Brunnivagina elsteri CCALA 953. Proteins placed by automatic annotation (unreviewed entries).

Member: 15-cis-phytoene desaturase (EC 1.3.5.5). Genes: pds (CK510_25010, A0A2A2TCA4)
  2 a plastoquinone + 15-cis-phytoene = 9,9',15-tri-cis-zeta-carotene + 2 a plastoquinol [RHEA:30287]
Member: 9,9'-di-cis-zeta-carotene desaturase (EC 1.3.5.6). Genes: zds (CK510_24760, A0A2A2TCT4)
  9,9'-di-cis-zeta-carotene + 2 a quinone = 7,7',9,9'-tetra-cis-lycopene + 2 a quinol [RHEA:30955]

Pathway: lycopene biosynthesis (carotenoid biosynthesis) in Brunnivagina elsteri CCALA 953.
